A KEGG organism pathway
Organism: Companilactobacillus ginsenosidimutans (Prokaryotes > Bacteria > Bacilli > Companilactobacillus)
The steps and any description are KEGG's general ones. This genome's genes are matched to them by orthology.

Reactions:
  4-Methylbenzyl alcohol => p-Tolualdehyde. 4-Methylbenzyl alcohol + NAD+ <=> p-Tolualdehyde + NADH + H+ (R05282, EC 1.1.1.90). Catalysed by aryl-alcohol dehydrogenase: ABM34_07355, ABM34_02385.
  2-Methylbenzyl alcohol => 2-Methylbenzaldehyde. 2-Methylbenzyl alcohol + NAD+ <=> 2-Methylbenzaldehyde + NADH + H+ (R05348, EC 1.1.1.90). Catalysed by aryl-alcohol dehydrogenase: ABM34_07355, ABM34_02385.
  3-Methylbenzyl alcohol => 3-Methylbenzaldehyde. 3-Methylbenzyl alcohol + NAD+ <=> 3-Methylbenzaldehyde + NADH + H+ (R05347, EC 1.1.1.90). Catalysed by aryl-alcohol dehydrogenase: ABM34_07355, ABM34_02385.
  2-Hydroxy-5-methyl-cis,cis-muconate <=> 2-Oxo-5-methyl-cis-muconate (R05389, EC 5.3.2.6). Catalysed by 4-oxalocrotonate tautomerase: ABM34_02880.

This pathway is Xylene degradation - Companilactobacillus ginsenosidimutans.
KEGG pathway lgn00622
Class: Metabolism > Xenobiotics biodegradation and metabolism
